4-aminobutanoate degradation in Atractosteus spatula

Class: Amino-acid degradation. Proteins placed by automatic annotation (unreviewed entries).

Member: succinate-semialdehyde dehydrogenase (NAD(+)) (EC 1.2.1.24); succinate-semialdehyde dehydrogenase [NAD(P)(+)] (EC 1.2.1.16). Genes: Aldh5a1 (GTO95_0013343, A0A8J7T968)
  succinate semialdehyde + NAD(+) + H2O = succinate + NADH + 2 H(+) [RHEA:13217]
